EMBL GEMs Aneurinibacillus tyrosinisolvens LL 002: Pyruvate metabolism
Organism: Aneurinibacillus tyrosinisolvens LL 002
11 reactions and 15 genes.
The model file names no subsystems; reactions are grouped by the subsystem or pathway that their identifiers have in BiGG, VMH, KEGG or MetaCyc, so a group may be only a fragment of its pathway.

reaction | equation | compartment | EC | gene rule | PMID
ACS: Acetyl-CoA synthetase | Acetate + ATP + CoA -> Acetyl-CoA + AMP + Diphosphate | cytosol | 6.2.1.1 | WP_047153072.1 or (WP_047153072.1 and WP_047153633.1) | -
ACALD: Acetaldehyde dehydrogenase (acetylating) | Acetaldehyde + CoA + NAD+ <-> Acetyl-CoA + H+ + NADH | cytosol | 1.2.1.10 | WP_047151909.1 or WP_052947329.1 | -
ADHEr: Acetaldehyde dehydrogenase | Acetyl-CoA + 2 H+ + 2 NADH -> CoA + Ethanol + 2 NAD+ | cytosol | - | WP_052947329.1 | -
ALCD2x: Alcohol dehydrogenase (ethanol) | Ethanol + NAD+ <-> Acetaldehyde + H+ + NADH | cytosol | 1.1.1.71 | WP_047154035.1 or WP_047154041.1 or WP_047155218.1 or WP_047155380.1 or WP_047155384.1 or WP_052947329.1 or WP_082129889.1 | -
ALCD2ir: Alcohol dehydrogenase  reverse rxn  acetaldehyde   ethanol | Acetaldehyde + H+ + NADH -> Ethanol + NAD+ | cytosol | 1.1.1.71 | WP_047154041.1 or WP_047155384.1 or WP_052947329.1 | -
SUCOAACTr: Succinyl-CoA:acetate CoA transferase | Acetate + Succinyl-CoA <-> Acetyl-CoA + Succinate | cytosol | 2.8.3.18 | WP_047151020.1 | -
LALDO: D-Lactaldehyde NAD+ oxidoreductase (glutathione-formylating) | Reduced glutathione + D-Lactaldehyde + NAD+ <-> H+ + (R)-S-Lactoylglutathione + NADH | cytosol | - | WP_047154035.1 | -
NAabcO: Sodium transport out via ABC system | ATP [cytosol] + H2O [cytosol] + Sodium [cytosol] -> ADP [cytosol] + H+ [cytosol] + Phosphate [cytosol] + Sodium [extracellular space] | several | 3.6.3.15, 3.6.3.7 | WP_047153126.1 and WP_047153127.1 | -
OAADC: Oxaloacetate decarboxylase | H+ + Oxaloacetate -> CO2 + Pyruvate | cytosol | 4.1.1.3 | WP_047151542.1 | -
POR5: Pyruvate synthase | CoA + 2 Flavodoxin semi oxidized + Pyruvate -> Acetyl-CoA + CO2 + 2 Flavodoxin reduced + H+ | cytosol | - | - | -
PYRDC: Pyruvate decarboxylase | H+ + Pyruvate -> Acetaldehyde + CO2 | cytosol | 4.1.1.1 | WP_047154846.1 | -